Glycolysis in Peptacetobacter hiranonis DSM 13275

Genome GCF_008151785.1 (Clostridia); 9 of 18 orthologous groups present.

- Pgi, Glucose-6-phosphate isomerase (COG0166; EC 5.3.1.9): KGNDJEFE_RS07400 (WP_006440130.1, 424 aa)
- PfkA, 6-phosphofructokinase, ATP- or PPi-dependent (COG0205; EC 2.7.1.11;EC 2.7.1.90): KGNDJEFE_RS02300 (WP_006439592.1, 322 aa)
- RbsK, 6-phosphofructokinase, ribokinase family (COG0524; EC 2.7.1.11): KGNDJEFE_RS02025 (WP_040410178.1, 302 aa), KGNDJEFE_RS04030 (WP_040410395.1, 321 aa)
- Fba, Fructose bisphosphate aldolase, class II (COG0191; EC 4.1.2.13): KGNDJEFE_RS01275 (WP_006441012.1, 288 aa), KGNDJEFE_RS02345 (WP_006439603.1, 282 aa), KGNDJEFE_RS10725 (WP_006440584.1, 308 aa)
- TpiA, Triosephosphate isomerase (COG0149; EC 5.3.1.1): KGNDJEFE_RS03085 (WP_006439751.1, 247 aa)
- GapA, Glyceraldehyde-3-phosphate dehydrogenase (COG0057; EC 1.2.1.12): KGNDJEFE_RS03075 (WP_006439749.1, 335 aa), KGNDJEFE_RS08320 (WP_006439164.1, 337 aa)
- Pgk, 3-phosphoglycerate kinase (COG0126; EC 2.7.2.3): KGNDJEFE_RS03080 (WP_040410359.1, 399 aa)
- GpmI, Phosphoglycerate mutase, BPG-independent (COG0696; EC 5.4.2.12): KGNDJEFE_RS03090 (WP_006439752.1, 510 aa)
- PykF, Pyruvate kinase (COG0469; EC 2.7.1.40): KGNDJEFE_RS02305 (WP_006439593.1, 586 aa)
Not found in this genome: Glk (COG0837), Hxk (COG5026), OxdD (COG2140), Pfk2 (COG4809), Fba1 (COG3588), FbaB (COG1830), GpmA (COG0588), ApgM (COG3635), Eno (COG0148)
